Organism: Reinekea blandensis MED297. Proteins placed by automatic annotation (unreviewed entries).

Sub-pathway: succinate from succinyl-CoA (ligase route)
Step 1 of 1: succinate--CoA ligase (ADP-forming) (EC 6.2.1.5); succinate--CoA ligase (GDP-forming) (EC 6.2.1.4). Genes: sucC (MED297_15814, A4BDN1), sucD (MED297_15819, A4BDN2)
  succinate + ATP + CoA = succinyl-CoA + ADP + phosphate [RHEA:17661]
  GTP + succinate + CoA = succinyl-CoA + GDP + phosphate [RHEA:22120]

Sub-pathway: fumarate from succinate (eukaryal route)
Step 1 of 1: succinate dehydrogenase (EC 1.3.5.1). Genes: MED297_15789 (A4BDM6)
  a quinone + succinate = fumarate + a quinol [RHEA:40523]

Sub-pathway: (S)-malate from fumarate
Step 1 of 1: fumarate hydratase (EC 4.2.1.2). Genes: fumC (MED297_01840, A4BC38)
  (S)-malate = fumarate + H2O [RHEA:12460]

Sub-pathway: oxaloacetate from (S)-malate (quinone route)
Step 1 of 1: malate dehydrogenase (quinone) (EC 1.1.5.4). Genes: mqo (MED297_14575, A4BI29)
  (S)-malate + a quinone = a quinol + oxaloacetate [RHEA:46012]

Sub-pathway: isocitrate from oxaloacetate
Step 1 of 2: citrate synthase (unknown stereospecificity) (EC 2.3.3.16); citrate (Si)-synthase (EC 2.3.3.1). Genes: MED297_15774 (A4BDM3)
  oxaloacetate + acetyl-CoA + H2O = citrate + CoA + H(+) [RHEA:16845]
Step 1 of 2: citrate synthase (unknown stereospecificity) (EC 2.3.3.16); citrate (Si)-synthase (EC 2.3.3.1); 2-methylcitrate synthase (EC 2.3.3.5). Genes: MED297_14290 (A4BGP4)
  oxaloacetate + acetyl-CoA + H2O = citrate + CoA + H(+) [RHEA:16845]
  propanoyl-CoA + oxaloacetate + H2O = (2S,3S)-2-methylcitrate + CoA + H(+) [RHEA:23780]
Step 2 of 2: aconitate hydratase (EC 4.2.1.3); 2-methylisocitrate dehydratase (EC 4.2.1.99). Genes: MED297_17597 (A4BJS2)
  citrate = D-threo-isocitrate [RHEA:10336]
  (2S,3R)-3-hydroxybutane-1,2,3-tricarboxylate = 2-methyl-cis-aconitate + H2O [RHEA:17941]

Not placed at a step:
Other members. Genes: MED297_15784 (A4BDM5)

Pathway: tricarboxylic acid cycle (carbohydrate metabolism) in Reinekea blandensis MED297.
